Organism: Sulfidibacter corallicola. Proteins placed by automatic annotation (unreviewed entries).

Member: 3-hydroxyacyl-CoA dehydrogenase (EC 1.1.1.35). Genes: J3U87_32470 (A0A8A4TM97), J3U87_01260 (A0A8A4TQ70)
  a (3S)-3-hydroxyacyl-CoA + NAD(+) = a 3-oxoacyl-CoA + NADH + H(+) [RHEA:22432]

Pathway: fatty acid beta-oxidation (lipid metabolism) in Sulfidibacter corallicola.
